One subsystem of Chlorella Ohadii GEM (fayazsoleymani/c_ohadii_GEM), a genome-scale metabolic model of Chlorella ohadii: 5 reactions and 17 genes.
The model file names no subsystems; reactions are grouped by the subsystem or pathway that their identifiers have in BiGG, VMH, KEGG or MetaCyc, so a group may be only a fragment of its pathway.

- NAD+ [cytoplasm] + phosphate [cytoplasm] + D-glyceraldehyde 3-phosphate [cytoplasm] -> pmet_GAPOXNPHOSPHN-RXN [0]. glyceraldehyde-3-phosphate dehydrogenase;NAD-dependent glyceraldehyde-3-phosphate dehydrogenase;glyceraldehyde 3-phosphate dehydrogenase;NAD+-dependent glyceraldehyde-3-phosphate dehydrogenase (EC 1.2.1.12), encoded by KAI7835402.1 or KAI7839438.1 or KAI7837751.1 or KAI7835403.1.
- ATP + 3-phospho-D-glycerate -> 3-phospho-D-glyceroyl phosphate + ADP in the chloroplast. phosphoglycerate kinase;3-phosphoglycerate kinase (EC 2.7.2.3), encoded by KAI7844575.1 or KAI7841103.1.
- D-glyceraldehyde 3-phosphate + glycerone phosphate -> beta-D-fructose 1,6-bisphosphate in the chloroplast. fructose-1,6-bisphosphate aldolase;D-fructose-1,6-bisphosphate D-glyceraldehyde-3-phosphate-lyase (glycerone-phosphate-forming);fructose bisphosphate aldolase;fructose-bisphosphate aldolase;D-fructose 1,6-bisphosphate aldolase (EC 4.1.2.13), encoded by KAI7840511.1 or KAI7838013.1 or KAI7844816.1 or KAI7838012.1 or KAI7840764.1.
- beta-D-fructose 1,6-bisphosphate [chloroplast] + H2O [chloroplast] -> pmet_F16BDEPHOS-RXN [0]. fructose-1,6-bisphosphatase;fructose 1,6-bisphosphatase;fructose-1,6-biphosphate phosphatase (EC 3.1.3.11), encoded by KAI7838948.1 or (KAI7839213.1 and KAI7842573.1) or KAI7841302.1.
- D-glucopyranose-6-phosphate [cytoplasm] -> pmet_PGLUCISOM-RXN [0]. glucose-6-phosphate isomerase;phosphoglucose isomerase;phosphohexose isomerase;glucose 6-phosphate isomerase;Glucose-6-phosphate isomerase (EC 5.3.1.9), encoded by KAI7835527.1 and KAI7837397.1. Closed in the default model.

Genes: KAI7835402.1, KAI7839438.1, KAI7837751.1, KAI7835403.1, KAI7844575.1, KAI7841103.1, KAI7838948.1, KAI7839213.1, KAI7842573.1, KAI7841302.1, KAI7840511.1, KAI7838013.1, KAI7844816.1, KAI7838012.1, KAI7840764.1, KAI7835527.1, KAI7837397.1

Subsystem: sucrose biosynthesis I (from photosynthesis)